MapMan bin: Coenzyme metabolism > iron-sulfur cluster assembly machinery > cytosolic CIA system > transfer phase > assembly factor (CIA1)
Species: Triticum dicoccoides
Database: MapMan bin assignment (PLAZA 5.0)
Identifier: 7.11.3.2.1
Parent bin: Coenzyme metabolism > iron-sulfur cluster assembly machinery > cytosolic CIA system > transfer phase

Genes assigned to this bin (2):
- TRIDC7AG061960
- TRIDC7BG055270
